Organism: Candidatus Planktophila lacus, genome GCF_002287925.1 (Actinomycetota); 7 of 12 orthologous groups of one pathway present.

- ribA, GTP cyclohydrolase II (COG0807; EC 3.5.4.25): A1s21148_RS05220 (WP_095671382.1, 397 aa)
  GTP + 4 H2O = 2,5-diamino-6-hydroxy-4-(5-phosphoribosylamino)-pyrimidine + formate + 2 phosphate + 3 H(+)
- RibD1, Diaminohydroxyphosphoribosylaminopyrimidine deaminase (COG0117; EC 3.5.4.26): A1s21148_RS05230 (WP_095671384.1, 339 aa)
  2,5-diamino-6-hydroxy-4-(5-phosphoribosylamino)-pyrimidine + H2O + H(+) = 5-amino-6-(5-phospho-D-ribosylamino)uracil + NH4(+)
- RibD2, 5-amino-6-(5-phosphoribosylamino)uracil reductase (COG1985; EC 1.1.1.193): A1s21148_RS04265 (WP_095671220.1, 166 aa), A1s21148_RS05230 (WP_095671384.1, 339 aa)
  5-amino-6-(5-phospho-D-ribitylamino)uracil + NADP(+) = 5-amino-6-(5-phospho-D-ribosylamino)uracil + NADPH + H(+)
- RibB, 3,4-dihydroxy-2-butanone 4-phosphate synthase (COG0108; EC 4.1.99.12): A1s21148_RS05220 (WP_095671382.1, 397 aa)
  D-ribulose 5-phosphate = (2S)-2-hydroxy-3-oxobutyl phosphate + formate + H(+)
- RibE, 6,7-dimethyl-8-ribityllumazine synthase (COG0054; EC 2.5.1.78): A1s21148_RS05215 (WP_095671381.1, 152 aa)
  (2S)-2-hydroxy-3-oxobutyl phosphate + 5-amino-6-(D-ribitylamino)uracil = 6,7-dimethyl-8-(1-D-ribityl)lumazine + phosphate + 2 H2O + H(+)
- RibC, Riboflavin synthase (COG0307; EC 2.5.1.9): A1s21148_RS05225 (WP_095671383.1, 202 aa)
  2 6,7-dimethyl-8-(1-D-ribityl)lumazine + H(+) = 5-amino-6-(D-ribitylamino)uracil + riboflavin
- RibF1, FAD synthase (COG0196; EC 2.7.7.2): A1s21148_RS04645 (WP_095671284.1, 296 aa)
  FMN + ATP + H(+) = FAD + diphosphate
Not found in this genome: gch3 (COG2429), ArfB (COG1402), RibCA (COG1731), RifK (COG1339), RibL (COG0615)

Pathway or system: Riboflavin/FAD biosynthesis.
